A KEGG organism pathway
Organism: Agrilutibacter terrestris (Prokaryotes > Bacteria > other Gammaproteobacteria > Agrilutibacter)
The steps and any description are KEGG's general ones. This genome's genes are matched to them by orthology.

Reaction sequence 1:
1. D-Glucose 1-phosphate => dTDP-glucose. dTTP + D-Glucose 1-phosphate <=> Diphosphate + dTDP-glucose (R02328, EC 2.7.7.24). Catalysed by glucose-1-phosphate thymidylyltransferase: rfbA (H8B22_02505).
2. dTDP-glucose => dTDP-4-oxo-6-deoxy-D-glucose. dTDP-glucose <=> dTDP-4-oxo-6-deoxy-D-glucose + H2O (R06513, EC 4.2.1.46). Catalysed by dTDP-glucose 4,6-dehydratase: rfbB (H8B22_02510).
3. dTDP-4-oxo-6-deoxy-D-glucose <=> dTDP-4-dehydro-beta-L-rhamnose (R06514, EC 5.1.3.13). Catalysed by dTDP-4-dehydrorhamnose 3,5-epimerase: rfbC (H8B22_02500).
4. dTDP-4-dehydro-beta-L-rhamnose => dTDP-L-rhamnose. dTDP-L-rhamnose + NADP+ <=> dTDP-4-dehydro-beta-L-rhamnose + NADPH + H+ (R02777, EC 1.1.1.133). Catalysed by dTDP-4-dehydrorhamnose reductase: rfbD (H8B22_02495).

Further reactions:
D-Glucose 1-phosphate <=> D-Glucose 6-phosphate (R08639, EC 5.4.2.2). Catalysed by phosphomannomutase / phosphoglucomutase: H8B22_06505.
1D-myo-Inositol 3-phosphate => myo-Inositol. 1D-myo-Inositol 3-phosphate + H2O <=> myo-Inositol + Orthophosphate (R01187, EC 3.1.3.25). Catalysed by myo-inositol-1(or 4)-monophosphatase: H8B22_11750.
D-Glucose => D-Glucose 6-phosphate. ATP + D-Glucose <=> ADP + D-Glucose 6-phosphate (R00299, EC 2.7.1.2). Catalysed by glucokinase: glk (H8B22_08550), H8B22_07635.

The pathway described above: Streptomycin biosynthesis - Agrilutibacter terrestris
KEGG pathway lsx00521
Class: Metabolism > Biosynthesis of other secondary metabolites

Modules complete in this genome:
dTDP-L-Rha biosynthesis, Glc-1P => dTDP-L-Rha (M00793)
